Histidine metabolism - Mycobacterium pseudoshottsii
KEGG pathway mpse00340
Organism: Mycobacterium pseudoshottsii (Prokaryotes > Bacteria > Actinomycetota > Mycobacterium)
The steps and any description are KEGG's general ones. This genome's genes are matched to them by orthology.
Class: Metabolism > Amino acid metabolism

Histidine biosynthesis, PRPP => histidine (module M00026, complete in this genome)
(1) 5-Phospho-alpha-D-ribose 1-diphosphate <=> 1-(5-Phospho-D-ribosyl)-ATP. 1-(5-Phospho-D-ribosyl)-ATP + Diphosphate <=> ATP + 5-Phospho-alpha-D-ribose 1-diphosphate (R01071, EC 2.4.2.17). Catalysed by ATP phosphoribosyltransferase: hisG (MPSD_32280).
(2) 1-(5-Phospho-D-ribosyl)-ATP => Phosphoribosyl-AMP. 1-(5-Phospho-D-ribosyl)-ATP + H2O <=> Phosphoribosyl-AMP + Diphosphate (R04035, EC 3.6.1.31). Catalysed by phosphoribosyl-ATP pyrophosphohydrolase: hisE (MPSD_32270).
(3) Phosphoribosyl-AMP => 5-(5-Phospho-D-ribosylaminoformimino)-1-(5-phosphoribosyl)-imidazole-4-carboxamide. Phosphoribosyl-AMP + H2O <=> 5-(5-Phospho-D-ribosylaminoformimino)-1-(5-phosphoribosyl)-imidazole-4-carboxamide (R04037, EC 3.5.4.19). Catalysed by phosphoribosyl-AMP cyclohydrolase: hisI (MPSD_24390).
(4) 5-(5-Phospho-D-ribosylaminoformimino)-1-(5-phosphoribosyl)-imidazole-4-carboxamide <=> N-(5'-Phospho-D-1'-ribulosylformimino)-5-amino-1-(5''-phospho-D-ribosyl)-4-imidazolecarboxamide (R04640, EC 5.3.1.16). Catalysed by phosphoribosyl isomerase A: priA_2 (MPSD_24360).
(5) N-(5'-Phospho-D-1'-ribulosylformimino)-5-amino-1-(5''-phospho-D-ribosyl)-4-imidazolecarboxamide => D-erythro-1-(Imidazol-4-yl)glycerol 3-phosphate. N-(5'-Phospho-D-1'-ribulosylformimino)-5-amino-1-(5''-phospho-D-ribosyl)-4-imidazolecarboxamide + L-Glutamine <=> D-erythro-1-(Imidazol-4-yl)glycerol 3-phosphate + 1-(5'-Phosphoribosyl)-5-amino-4-imidazolecarboxamide + L-Glutamate (R04558, EC 4.3.2.10). Catalysed by imidazole glycerol-phosphate synthase subunit HisF: hisF (MPSD_24380); imidazole glycerol-phosphate synthase subunit HisH: hisH (MPSD_24350).
(6) D-erythro-1-(Imidazol-4-yl)glycerol 3-phosphate => 3-(Imidazol-4-yl)-2-oxopropyl phosphate. D-erythro-1-(Imidazol-4-yl)glycerol 3-phosphate <=> 3-(Imidazol-4-yl)-2-oxopropyl phosphate + H2O (R03457, EC 4.2.1.19). Catalysed by imidazoleglycerol-phosphate dehydratase: hisB (MPSD_24340).
(7) 3-(Imidazol-4-yl)-2-oxopropyl phosphate <=> L-Histidinol phosphate. L-Histidinol phosphate + 2-Oxoglutarate <=> 3-(Imidazol-4-yl)-2-oxopropyl phosphate + L-Glutamate (R03243, EC 2.6.1.9). Catalysed by histidinol-phosphate aminotransferase: hisC (MPSD_24330), MPSD_33860, pat (MPSD_54480).
(8) L-Histidinol phosphate => L-Histidinol. L-Histidinol phosphate + H2O <=> L-Histidinol + Orthophosphate (R03013, EC 3.1.3.15). Catalysed by histidinol-phosphatase: MPSD_43430.
(9) L-Histidinol => L-Histidinal. L-Histidinol + NAD+ <=> L-Histidinal + NADH + H+ (R03012, EC 1.1.1.23). Catalysed by histidinol dehydrogenase: hisD (MPSD_24320).
(10) L-Histidinal => L-Histidine. L-Histidinal + H2O + NAD+ <=> L-Histidine + NADH + H+ (R01163, EC 1.1.1.23). Catalysed by histidinol dehydrogenase: hisD.

Ergothioneine biosynthesis, bacteria, histidine => ergothioneine (module M01062, complete in this genome)
(1) L-Glutamate + L-Cysteine => gamma-L-Glutamyl-L-cysteine. ATP + L-Glutamate + L-Cysteine <=> ADP + Orthophosphate + gamma-L-Glutamyl-L-cysteine (R00894, EC 6.3.2.2). Catalysed by glutamate---cysteine ligase: egtA (MPSD_02540).
(2) New starting compound: L-Histidine => Hercynine. L-Histidine + 3 S-Adenosyl-L-methionine + H+ <=> Hercynine + 3 S-Adenosyl-L-homocysteine (R01169, EC 2.1.1.44). Catalysed by L-histidine Nalpha-methyltransferase: egtD (MPSD_02570).
(3) gamma-L-Glutamyl-L-cysteine + Hercynine => gamma-L-Glutamyl-S-(hercyn-2-yl)-L-cysteine S-oxide. Hercynine + gamma-L-Glutamyl-L-cysteine + Oxygen <=> gamma-L-Glutamyl-S-(hercyn-2-yl)-L-cysteine S-oxide + H2O (R11013, EC 1.14.99.50). Catalysed by gamma-glutamyl hercynylcysteine S-oxide synthase: egtB (MPSD_02550).
(4) gamma-L-Glutamyl-S-(hercyn-2-yl)-L-cysteine S-oxide => S-(Hercyn-2-yl)-L-cysteine S-oxide. gamma-L-Glutamyl-S-(hercyn-2-yl)-L-cysteine S-oxide + H2O <=> S-(Hercyn-2-yl)-L-cysteine S-oxide + L-Glutamate (R11021, EC 3.5.1.118). Catalysed by gamma-glutamyl hercynylcysteine S-oxide hydrolase: egtC (MPSD_02560).
(5) S-(Hercyn-2-yl)-L-cysteine S-oxide => Ergothioneine. S-(Hercyn-2-yl)-L-cysteine S-oxide + Reduced acceptor <=> Ergothioneine + Pyruvate + Ammonia + Acceptor (R11023, EC 4.4.1.36). Catalysed by hercynylcysteine S-oxide lyase: egtE (MPSD_02580).

Further reactions
  Imidazole-4-acetaldehyde => Imidazole-4-acetate. Imidazole-4-acetaldehyde + NAD+ + H2O <=> Imidazole-4-acetate + NADH + H+ (R04065, EC 1.2.1.3). Catalysed by aldehyde dehydrogenase (NAD+): MPSD_29680.
  N-Methylhistamine => Methylimidazole acetaldehyde. N-Methylhistamine + H2O + Oxygen <=> Methylimidazole acetaldehyde + Ammonia + Hydrogen peroxide (R04674, EC 1.4.3.4). Catalysed by monoamine oxidase: aofH (MPSD_15760), MPSD_34410.

Modules complete in this genome
  Histidine biosynthesis, PRPP => histidine (M00026)
  Ergothioneine biosynthesis, bacteria, histidine => ergothioneine (M01062)
